oxygenic photosynthesis

Organism: Oryza punctata
Source: OpunctataCyc enzyme list, placed on PMN pathways by enzyme name (computationally predicted pathway/genome database)

Reactions in order:
[photosynthesis light reactions]
1. hν [cytosol] + 2 plastoquinone + 4 H+ [out] + 2 H2O [in] => 2 plastoquinol + 4 H+ [in] + dioxygen [in] (EC 1.10.3.9; PSII-RXN)
   enzyme: photosystem II, encoded by OPUNC08G11200, OPUNC08G18370, OPUNC01G33320, OPUNC09G03830, OPUNC01G44660, OPUNC12G05100, OPUNC03G16390, OPUNC12G14410, OPUNC04G16760, OPUNC01G02950, OPUNC07G00290, OPUNC01G14260, OPUNC07G10160, OPUNC01G23040, OPUNC07G23290, OPUNC07G24450
2. a plastoquinol + 2 oxidized plastocyanin [in] + 2 H+ [out] => a plastoquinone + 4 H+ [in] + 2 reduced plastocyanin [in] (EC 7.1.1.6; PLASTOQUINOL--PLASTOCYANIN-REDUCTASE-RXN)
   enzyme: plastoquinol-plastocyanin reductase, encoded by OPUNC02G14050, OPUNC04G19660, OPUNC07G10180, OPUNC07G17260
3. hν [cytosol] + a reduced plastocyanin [in] + an oxidized ferredoxin [iron-sulfur] cluster [out] => an oxidized plastocyanin [in] + a reduced ferredoxin [iron-sulfur] cluster [out] (EC 1.97.1.12; RXN-15479)
   enzyme: photosystem I, encoded by OPUNC09G01700, OPUNC09G01710, OPUNC02G04600, OPUNC02G04610, OPUNC10G15320, OPUNC03G30120, OPUNC03G33100, OPUNC04G10060, OPUNC07G12380
4. NADP+ [out] + H+ [out] + 2 reduced ferredoxin [iron-sulfur] cluster [out] <=> 2 oxidized ferredoxin [iron-sulfur] cluster [out] + NADPH [out] (EC 1.18.1.2; 1.18.1.2-RXN)
   enzyme: ferredoxin-NADP+ reductase, encoded by OPUNC09G18560, OPUNC02G00020, OPUNC02G13270, OPUNC03G33500, OPUNC01G01150, OPUNC06G00430, OPUNC07G02980
[Calvin-Benson-Bassham cycle]
5. glycerone phosphate + D-glyceraldehyde 3-phosphate <=> β-D-fructofuranose 1,6-bisphosphate (EC 4.1.2.13; F16ALDOLASE-RXN)
   enzyme: fructose-bisphosphate aldolase, encoded by OPUNC01G39840, OPUNC10G02930, OPUNC11G04120, OPUNC12G04300, OPUNC01G01010, OPUNC05G13940, OPUNC05G13960, OPUNC06G18830, OPUNC08G01400
   follows step 13
6. β-D-fructofuranose 1,6-bisphosphate + H2O => β-D-fructofuranose 6-phosphate + phosphate (EC 3.1.3.11; F16BDEPHOS-RXN; location: periplasm (sensu Gram-negative Bacteria), cytosol)
   enzyme: fructose-1,6-bisphosphatase, encoded by OPUNC01G37230, OPUNC03G11390, OPUNC05G15870, OPUNC06G21630
7. β-D-fructofuranose 6-phosphate + D-glyceraldehyde 3-phosphate <=> D-erythrose 4-phosphate + D-xylulose 5-phosphate (EC 2.2.1.1; 2TRANSKETO-RXN)
   enzyme: transketolase, encoded by OPUNC04G04730, OPUNC06G01950
8. D-xylulose 5-phosphate <=> D-ribulose 5-phosphate (EC 5.1.3.1; RIBULP3EPIM-RXN)
   enzyme: ribulose-phosphate 3-epimerase, encoded by OPUNC09G14070, OPUNC03G04860
   follows step 16
9. D-ribulose 5-phosphate + ATP => H+ + D-ribulose-1,5-bisphosphate + ADP (EC 2.7.1.19; PHOSPHORIBULOKINASE-RXN)
   enzyme: phosphoribulokinase, encoded by OPUNC02G26550, OPUNC04G21330
   follows step 17
10. D-ribulose-1,5-bisphosphate + CO2 + H2O => 2 3-phospho-D-glycerate + 2 H+ (EC 4.1.1.39; RIBULOSE-BISPHOSPHATE-CARBOXYLASE-RXN)
   enzyme: ribulose bisphosphate carboxylase, encoded by OPUNC02G03260, OPUNC12G07600, OPUNC12G08320, OPUNC12G08330, OPUNC12G08350, OPUNC12G08360
11. 3-phospho-D-glycerate + ATP <=> 3-phospho-D-glyceroyl phosphate + ADP (EC 2.7.2.3; PHOSGLYPHOS-RXN)
   enzyme: phosphoglycerate kinase, encoded by OPUNC01G33070, OPUNC02G04460, OPUNC10G09790, OPUNC05G19170, OPUNC06G21900
12. 3-phospho-D-glyceroyl phosphate + NADPH + H+ => D-glyceraldehyde 3-phosphate + phosphate + NADP+ (EC 1.2.1.13; 1.2.1.13-RXN)
   enzyme: glyceraldehyde-3-phosphate dehydrogenase, encoded by OPUNC02G04630, OPUNC02G21010, OPUNC03G02130, OPUNC04G12750, OPUNC04G14480, OPUNC06G21780, OPUNC08G01580
13. D-glyceraldehyde 3-phosphate <=> glycerone phosphate (EC 5.3.1.1; TRIOSEPISOMERIZATION-RXN)
   enzyme: triose-phosphate isomerase, encoded by OPUNC09G16060, OPUNC01G02740
14. D-sedoheptulose 1,7-bisphosphate <=> glycerone phosphate + D-erythrose 4-phosphate (EC 4.1.2.13; SEDOBISALDOL-RXN)
   no enzyme is linked to this step in the database
15. H2O + D-sedoheptulose 1,7-bisphosphate => D-sedoheptulose 7-phosphate + phosphate (EC 3.1.3.37; SEDOHEPTULOSE-BISPHOSPHATASE-RXN)
   enzyme: sedoheptulose bisphosphatase, encoded by OPUNC04G04330
16. D-sedoheptulose 7-phosphate + D-glyceraldehyde 3-phosphate <=> D-ribose 5-phosphate + D-xylulose 5-phosphate (EC 2.2.1.1; 1TRANSKETO-RXN)
   enzyme: transketolase, encoded by OPUNC04G04730, OPUNC06G01950
17. D-ribose 5-phosphate <=> D-ribulose 5-phosphate (EC 5.3.1.6; RIB5PISOM-RXN)
   enzyme: ribose-5-phosphate isomerase, encoded by OPUNC10G10890, OPUNC03G33300, OPUNC04G05790, OPUNC07G04720

Genes (75): OPUNC08G11200, OPUNC08G18370, OPUNC01G33320, OPUNC09G03830, OPUNC01G44660, OPUNC12G05100, OPUNC03G16390, OPUNC12G14410, OPUNC04G16760, OPUNC01G02950, OPUNC07G00290, OPUNC01G14260, OPUNC07G10160, OPUNC01G23040, OPUNC07G23290, OPUNC07G24450, OPUNC02G14050, OPUNC04G19660, OPUNC07G10180, OPUNC07G17260, OPUNC09G01700, OPUNC09G01710, OPUNC02G04600, OPUNC02G04610, OPUNC10G15320, OPUNC03G30120, OPUNC03G33100, OPUNC04G10060, OPUNC07G12380, OPUNC09G18560, OPUNC02G00020, OPUNC02G13270, OPUNC03G33500, OPUNC01G01150, OPUNC06G00430, OPUNC07G02980, OPUNC01G39840, OPUNC10G02930, OPUNC11G04120, OPUNC12G04300, OPUNC01G01010, OPUNC05G13940, OPUNC05G13960, OPUNC06G18830, OPUNC08G01400, OPUNC01G37230, OPUNC03G11390, OPUNC05G15870, OPUNC06G21630, OPUNC04G04730, OPUNC06G01950, OPUNC09G14070, OPUNC03G04860, OPUNC02G26550, OPUNC04G21330, RBCS, OPUNC01G33070, OPUNC02G04460, OPUNC10G09790, OPUNC05G19170, OPUNC06G21900, OPUNC02G04630, OPUNC02G21010, OPUNC03G02130, OPUNC04G12750, OPUNC04G14480, OPUNC06G21780, OPUNC08G01580, OPUNC09G16060, OPUNC01G02740, OPUNC04G04330, OPUNC10G10890, OPUNC03G33300, OPUNC04G05790, OPUNC07G04720

Identifier: PHOTOALL-PWY
Synonyms: C3 photosynthesis
Pathway class: Photosynthesis
Sub-pathways: Calvin-Benson-Bassham cycle; photosynthesis light reactions
Linked pathways: CO2 -> CO2 input
Expected taxonomic range: Glaucocystophyceae; Haptophyceae; Rhizaria; stramenopiles; Cryptophyta; Euglenozoa; Rhodophyta; Cyanobacteriota; Viridiplantae

Summary (from the reference record of this pathway):
Photosynthesis is a process in which energy from sunlight is harvested and used to fix CO2 into carbohydrates. Photosynthesis occurrs in bacteria, algae, phytoplankton and higher plants. During photosynthesis the solar energy is trapped by light-harvesting complexes, and used to split a donor molecule, generating high potential electrons that are channeled to NADP+, forming NADPH, which can be used to reduce CO2.

In oxygenic photosynthesis the donor molecule is water, resulting in the release of molecular dioxygen. Some bacteria perform anoxygenic photosynthesis, in which different donor molecules are used for production of high potential electrons. An example are phototrophic sufur bacteria, which use sulfide, releasing molecular sulfur as a by-product.

Photosynthesis is divided into two general subprocesses: the "light reactions" and the "dark reactions". The light reactions comprise the trapping of sunlight, the production of NADPH and ATP, and the release of molecular dioxygen (see photosynthesis light reactions).

The dark reactions, better known as the Calvin-Benson-Bassham cycle, comprise of the use of NADPH and ATP to fix CO2 and produce carbohydrates.
